Carbapenem biosynthesis - Porphyrobacter sp. LM 6
KEGG pathway porl00332
Organism: Porphyrobacter sp. LM 6 (Prokaryotes > Bacteria > Alphaproteobacteria > Porphyrobacter)
Genes are placed on KEGG's reference pathway by orthology. The organism may not use every step.
Class: Metabolism > Biosynthesis of other secondary metabolites

Carbapenems are broad-spectrum beta-lactam antibiotics, which are often considered as the antibiotics of last resort. A naturally occurring carbapenem, thienamycin, was first discovered in Streptomyces cattleya. This diagram shows how a simple carbapenem, carbapenem-3-carboxylate, is synthesized from malonyl-CoA and pyrroline-5-carboxylate. For structurally complex carbapenems, such as thienamycin, olivanic acid, epi-thienamycin and carbapenems of the OA-6129 group, uncertainty remains about the mechanism and timing for the inversion of the C-5 carbapenam bridgehead, the desaturation of the C-2/C-3 bond and the attachment of the C-2 and C-6 side chains.

[Reactions]
* L-Glutamate => L-Glutamyl 5-phosphate. ATP + L-Glutamate <=> ADP + L-Glutamyl 5-phosphate (R00239, EC 2.7.2.11). Catalysed by glutamate 5-kinase: BG023_111306.
* L-Glutamyl 5-phosphate => L-Glutamate 5-semialdehyde. L-Glutamate 5-semialdehyde + Orthophosphate + NADP+ <=> L-Glutamyl 5-phosphate + NADPH + H+ (R03313, EC 1.2.1.41). Catalysed by glutamate-5-semialdehyde dehydrogenase: BG023_11472.

[Compounds on the reference map, across all species]
CoA; L-Glutamate; Malonyl-CoA; L-Proline; Pantetheine; Pantetheine 4'-phosphate; L-Glutamate 5-semialdehyde; L-Glutamyl 5-phosphate; (S)-1-Pyrroline-5-carboxylate; Thienamycin; (5R)-Carbapen-2-em-3-carboxylate; Epithienamycin E; (2S,5S)-trans-Carboxymethylproline; (3S,5S)-Carbapenam-3-carboxylic acid; 8-Dehydroxythienamycin; Northienamycin; PS-5; OA-6129 B1; OA-6129 B2; N-Acetylthienamycin; Epithienamycin F; OA-6129 A; OA-6129 C; MM 4550; Deacetylepithienamycin F; C20818; C20819; 2,3-Dihydrothienamycin; C20821; C20822; C20823; (2R,3R,5R)-2-(S-Pantetheinyl)-carbapenam-3-carboxylate; (2R,3R,5S,6R)-6-(Methyl)-2-(S-pantetheinyl)-carbapenam-3-carboxylate; (2R,3R,5S,6R)-6-(Ethyl)-2-(S-pantetheinyl)-carbapenam-3-carboxylate; C23073

[Related pathways]
* Arginine and proline metabolism
